Organism: Lactuca sativa
Source: MapMan bin assignment (PLAZA 5.0)

Group-II intron (15):
Lsat_1_v5_gn_5_101801 Lsat_1_v5_gn_7_76981 Lsat_1_v5_gn_3_49280 Lsat_1_v5_gn_3_139581 Lsat_1_v5_gn_6_13640 Lsat_1_v5_gn_9_84140 Lsat_1_v5_gn_6_31220 Lsat_1_v5_gn_9_46301 Lsat_1_v5_gn_7_41120 Lsat_1_v5_gn_9_1861 Lsat_1_v5_gn_1_781 Lsat_1_v5_gn_4_154560 Lsat_1_v5_gn_2_83701 Lsat_1_v5_gn_3_28500 Lsat_1_v5_gn_2_79400

Factor (1):
Lsat_1_v5_gn_0_16540

Factor (2):
Lsat_1_v5_gn_3_125561, Lsat_1_v5_gn_8_88401

Factor (1):
Lsat_1_v5_gn_5_113460

Factor (1):
Lsat_1_v5_gn_2_128820

Factor (1):
Lsat_1_v5_gn_8_160241

MapMan bin: RNA processing > organelle machinery > pre-mRNA splicing > plastidial RNA splicing
Identifier: 16.11.4.1
Parent bin: RNA processing > organelle machinery > pre-mRNA splicing
Child terms with annotated genes: RNA processing > organelle machinery > pre-mRNA splicing > plastidial RNA splicing > group-II intron splicing (15); RNA processing > organelle machinery > pre-mRNA splicing > plastidial RNA splicing > splicing factor (CFM2) (1); RNA processing > organelle machinery > pre-mRNA splicing > plastidial RNA splicing > splicing factor (CFM3) (2); RNA processing > organelle machinery > pre-mRNA splicing > plastidial RNA splicing > splicing factor (OTP51) (1); RNA processing > organelle machinery > pre-mRNA splicing > plastidial RNA splicing > splicing factor (OTP70) (1); RNA processing > organelle machinery > pre-mRNA splicing > plastidial RNA splicing > splicing factor (HPE1) (1)
